L-serine biosynthesis in Bifidobacterium apri

Class: Amino-acid biosynthesis. Proteins placed by automatic annotation (unreviewed entries).

Sub-pathway: L-serine from 3-phospho-D-glycerate
Step 2 of 3: phosphoserine transaminase (EC 2.6.1.52). Genes: DSM100238_0529 (A0A6A2VGK3)
  O-phospho-L-serine + 2-oxoglutarate = 3-phosphooxypyruvate + L-glutamate [RHEA:14329]
  4-(phosphooxy)-L-threonine + 2-oxoglutarate = (R)-3-hydroxy-2-oxo-4-phosphooxybutanoate + L-glutamate [RHEA:16573]
Step 3 of 3: phosphoserine phosphatase (EC 3.1.3.3). Genes: DSM100238_0342 (A0A6A2VI83)
  O-phospho-L-serine + H2O = L-serine + phosphate [RHEA:21208]
  O-phospho-D-serine + H2O = D-serine + phosphate [RHEA:24873]
